Organism: Aspergillus glaucus CBS 516.65. Proteins placed by automatic annotation (unreviewed entries).

Sub-pathway: CTP from UDP
Step 2 of 2: CTP synthase (glutamine hydrolyzing) (EC 6.3.4.2). Genes: ASPGLDRAFT_50265 (A0A1L9VCV7)
  UTP + L-glutamine + ATP + H2O = CTP + L-glutamate + ADP + phosphate + 2 H(+) [RHEA:26426]

Pathway: CTP biosynthesis via de novo pathway (pyrimidine metabolism) in Aspergillus glaucus CBS 516.65.
